GDP-alpha-D-mannose biosynthesis in Bifidobacterium cebidarum

Class: Nucleotide-sugar biosynthesis. Proteins placed by automatic annotation (unreviewed entries).

Other members. Genes: F7D08_0863 (A0A6I1GA88)
